Organism: Zea mays
Source: MapMan bin assignment (PLAZA 5.0)

Genes assigned to this bin (4):
LOC100285371, LOC103639043, LOC100383257, LOC100194150

MapMan bin: Vesicle trafficking > exocytic trafficking > Exocyst complex > component SEC15
Identifier: 22.5.1.7
Parent bin: Vesicle trafficking > exocytic trafficking > Exocyst complex
